Organism: Luteimicrobium xylanilyticum. Proteins placed by automatic annotation (unreviewed entries).

Sub-pathway: D-fructose 6-phosphate from N-acetylneuraminate
Step 5 of 5: glucosamine-6-phosphate deaminase (EC 3.5.99.6). Genes: nagB (KDY119_01240, A0A5P9Q8H7)
  alpha-D-glucosamine 6-phosphate + H2O = beta-D-fructose 6-phosphate + NH4(+) [RHEA:12172]

Pathway: N-acetylneuraminate degradation (amino-sugar metabolism) in Luteimicrobium xylanilyticum.
